Protein homeostasis > ubiquitin-proteasome system > ubiquitin-fold protein conjugation > ubiquitin conjugation (ubiquitylation) > ubiquitin-ligase E3 activities > RING-domain E3 ligase activities > E3 ubiquitin ligase (PIR)
Avicennia marina, MapMan bin assignment (PLAZA 5.0)

Identifier: 19.2.2.1.4.3.7
Parent bin: Protein homeostasis > ubiquitin-proteasome system > ubiquitin-fold protein conjugation > ubiquitin conjugation (ubiquitylation) > ubiquitin-ligase E3 activities > RING-domain E3 ligase activities

Genes assigned to this bin (5):
MSTRG.10029 MSTRG.11994 MSTRG.17431 MSTRG.25595 MSTRG.3972
